Alginate biosynthesis in Fimbriiglobus ruber

Class: Glycan biosynthesis. Proteins placed by automatic annotation (unreviewed entries).

Other members. Genes: FRUB_08082 (A0A225DEE4)
